FAD biosynthesis in Pseudidiomarina marina

Class: Cofactor biosynthesis. Proteins placed by automatic annotation (unreviewed entries).

Sub-pathway: FAD from FMN
Step 1 of 1: FAD synthase (EC 2.7.7.2); riboflavin kinase (EC 2.7.1.26). Genes: CWI76_05435 (A0A432YL53)
  FMN + ATP + H(+) = FAD + diphosphate [RHEA:17237]
  riboflavin + ATP = FMN + ADP + H(+) [RHEA:14357]
